Murein Biosynthesis in Blochmannia endosymbiont of Camponotus Colobopsis obliquus 757
Subsystem of EMBL GEMs Blochmannia endosymbiont of Camponotus Colobopsis obliquus 757, a genome-scale metabolic model of Blochmannia endosymbiont of Camponotus Colobopsis obliquus 757. It holds 8 reactions and 4 genes.
The model file names no subsystems; reactions are grouped by the subsystem or pathway that their identifiers have in BiGG, VMH, KEGG or MetaCyc, so a group may be only a fragment of its pathway.

reaction | equation | compartment | EC | gene rule | PMID
Murein polymerizing transglycosylase | 2 Undecaprenyl-diphospho-N-acetylmuramoyl-(N-acetylglucosamine)-L-ala-D-glu-meso-2,6-diaminopimeloyl-D-ala-D-ala [cytosol] -> 2 H+ [cytosol] + 2 Undecaprenyl diphosphate [cytosol] + Two linked disacharide pentapeptide murein units (uncrosslinked, middle of chain) [periplasm] | several | - | WP_052712332.1 or (WP_046305115.1 and WP_052712332.1) | -
Murein crosslinking transpeptidase 1A:(A2pm->D-ala) (periplasm) | Two linked disacharide pentapeptide murein units (uncrosslinked, middle of chain) -> D-Alanine + Two disacharide linked murein units, pentapeptide crosslinked tetrapeptide (A2pm->D-ala) (middle of chain) | periplasm | - | WP_046304904.1 or WP_052712332.1 or WP_082087394.1 | -
Murein D,D-carboxypeptidase (murein5px4p) (periplasm) | H2O + Two disacharide linked murein units, pentapeptide crosslinked tetrapeptide (A2pm->D-ala) (middle of chain) -> D-Alanine + Two disacharide linked murein units, tetrapeptide corsslinked tetrapeptide (A2pm->D-ala) (middle of chain) | periplasm | 3.4.16.4 | - | -
Murein crosslinking transpeptidase 1B:(A2pm->A2pm) (periplasm) | Two linked disacharide pentapeptide murein units (uncrosslinked, middle of chain) -> D-Alanyl-D-alanine + Two disacharide linked murein units, pentapeptide corsslinked tripeptide (A2pm->A2pm) (middle of chain) | periplasm | - | WP_052712332.1 | -
Murein L,D-carboxypeptidase (murein5px3p) (periplasm) | H2O + Two disacharide linked murein units, pentapeptide corsslinked tripeptide (A2pm->A2pm) (middle of chain) -> D-Alanyl-D-alanine + Two disacharide linked murein units, tripeptide crosslinked tripeptide (A2pm->A2pm) (middle of chain) | periplasm | 3.4.17.13 | - | -
Murein polymerizing transglycosylase 2 (three linked units) | Undecaprenyl-diphospho-N-acetylmuramoyl-(N-acetylglucosamine)-L-ala-D-glu-meso-2,6-diaminopimeloyl-D-ala-D-ala [cytosol] + Two linked disacharide pentapeptide murein units (uncrosslinked, middle of chain) [periplasm] -> H+ [cytosol] + Undecaprenyl diphosphate [cytosol] + Three linked disacharide pentapeptide murein units (uncrosslinked, middle of chain) [periplasm] | several | - | WP_052712332.1 or (WP_046305115.1 and WP_052712332.1) | -
Murein crosslinking transpeptidase 1A:(A2pm->D-ala) (periplasm) | Three linked disacharide pentapeptide murein units (uncrosslinked, middle of chain) -> 2 D-Alanine + Three disacharide linked murein units (pentapeptide crosslinked tetrapeptide (A2pm->D-ala) tetrapeptide corsslinked tetrapeptide (A2pm->D-ala)) (middle of chain) | periplasm | - | WP_046304904.1 or WP_052712332.1 or WP_082087394.1 | -
Murein D,D-carboxypeptidase (murein5px4px4p) (periplasm) | H2O + Three disacharide linked murein units (pentapeptide crosslinked tetrapeptide (A2pm->D-ala) tetrapeptide corsslinked tetrapeptide (A2pm->D-ala)) (middle of chain) -> D-Alanine + Three disacharide linked murein units (tetrapeptide crosslinked tetrapeptide (A2pm->D-ala) & tetrapeptide corsslinked tetrapeptide (A2pm->D-ala)) (middle of chain) | periplasm | 3.4.16.4 | - | -

Genes: WP_046304904.1, WP_052712332.1, WP_082087394.1, WP_046305115.1